319707.12 (emmamglass/ProbioticsAndWomensHealth): Selenocompound metabolism
Organism: Mycolicibacterium aubagnense
9 reactions and 30 genes.
The model file names no subsystems; reactions are grouped by the subsystem or pathway that their identifiers have in BiGG, VMH, KEGG or MetaCyc, so a group may be only a fragment of its pathway.
The model names genes by KEGG entries, such as maqu:Maq22A_c18930. These are probably homologs, not this organism's own genes.

- Selenate + ATP ⇌ Adenylylselenate + PPi in the cytosol. ATP:selenate adenylyltransferase (EC 2.7.7.4), encoded by maqu:Maq22A_c18930 or cad:Curi_c25190 or msm:MSMEG_4979 or myn:MyAD_19990 or gak:X907_0578 or myn:MyAD_03765 or brq:CIT40_27720 or mee:DA075_27050 or rpe:RPE_1761 or nde:NIDE0411 or rpc:RPC_4017 or myv:G155_03110.
- Selenite + 3 NADPH + 4 H+ ⇌ Selenide + 3 H2O + 3 NADP in the cytosol. Hydrogen selenide:NADP+ oxidoreductase (EC 1.8.1.-, 1.8.1.9), encoded by nad:NCTC11293_04798 or tmar:MARIT_0467 or mauu:NCTC10437_03774 or myn:MyAD_13165 or gbr:Gbro_0798 or mgro:FZ046_18450 or mgo:AFA91_06725 or dov:DSCO28_35920 or hea:HL652_16490 or mft:XA26_15200.
- H2O + ATP + Selenide ⇌ Selenophosphate + Phosphate + AMP + H+ in the cytosol. Selenide,Water Dikinase (EC 2.7.9.3), encoded by mbs:MRBBS_2005.
- Methylselenic acid + 2 NADPH + 3 H+ ⇌ Methaneselenol + 2 H2O + 2 NADP in the cytosol. methaneselenol:NADP+ oxidoreductase (EC 1.8.1.9), encoded by nad:NCTC11293_04798 or tmar:MARIT_0467 or mauu:NCTC10437_03774 or myn:MyAD_13165 or gbr:Gbro_0798 or mgro:FZ046_18450 or mgo:AFA91_06725 or dov:DSCO28_35920 or hea:HL652_16490 or mft:XA26_15200.
- H2O + Se-Methylselenocysteine ⇌ NH3 + Pyruvate + Methaneselenol in the cytosol. Se-methyl-L-selenocysteine methaneselenol-lyase (deaminating; pyruvate-forming) (EC 4.4.1.16), encoded by myv:G155_11520.
- Selenocystathionine + H2O ⇌ Selenohomocysteine + NH3 + Pyruvate in the cytosol. Selenocystathionine L-homocysteine-lyase (deaminating) (EC 4.4.1.8), encoded by fpe:Ferpe_0257.
- 5-Methyltetrahydropteroyltri-L-glutamate + Selenohomocysteine ⇌ Tetrahydropteroyltri-L-glutamate + Selenomethionine in the cytosol. 5-methyltetrahydropteroyltri-L-glutamate:L-selenohomocysteine Se-methyltransferase (EC 2.1.1.13, 2.1.1.14), encoded by daa:AKL17_2636 or mcht:MCHIJ_12340 or mjl:Mjls_3161 or gry:D7I44_01340.
- Selenomethionine + H2O ⇌ Methaneselenol + NH3 + 2-Oxobutyrate in the cytosol. Selenomethionine methanethiol-lyase (deaminating) (EC 4.4.1.1, 4.4.1.11), encoded by myv:G155_11520.
- Selenocysteine + O-Phosphorylhomoserine ⇌ Phosphate + Selenocystathionine in the cytosol. O-phosphorylhomoserine phosphate-lyase (adding selenocysteine) (EC 2.5.1.48), encoded by mvq:MYVA_4498.